A KEGG organism pathway
Organism: Rhodophyticola porphyridii (Prokaryotes > Bacteria > Alphaproteobacteria > Rhodophyticola)
Genes are placed on KEGG's reference pathway by orthology. The organism may not use every step.
Only part of this genome's gene assignments is listed here.

Reactions
* D-Glucuronolactone <=> D-Glucarate. D-Glucuronolactone + NAD+ + 2 H2O <=> D-Glucarate + NADH + H+ (R02957, EC 1.2.1.3). Catalysed by aldehyde dehydrogenase (NAD+): ABWH90_18440.
* D-Glucarate <=> 5-Dehydro-4-deoxy-D-glucarate. D-Glucarate <=> 5-Dehydro-4-deoxy-D-glucarate + H2O (R02752, EC 4.2.1.40). Catalysed by glucarate dehydratase: ABWH90_19320.
* 2,5-Dioxopentanoate <=> 2-Oxoglutarate. 2,5-Dioxopentanoate + NADP+ + H2O <=> 2-Oxoglutarate + NADPH + H+ (R00264, EC 1.2.1.3). Catalysed by aldehyde dehydrogenase (NAD+): ABWH90_18440.
* D-Glucarate <=> 2-Dehydro-3-deoxy-D-glucarate. D-Glucarate <=> 2-Dehydro-3-deoxy-D-glucarate + H2O (R08056, EC 4.2.1.40). Catalysed by glucarate dehydratase: ABWH90_19320.

The pathway described above: Ascorbate and aldarate metabolism - Rhodophyticola porphyridii
KEGG pathway rpoh00053
Class: Metabolism > Carbohydrate metabolism
